Alanine and Aspartate Metabolism in Gloeobacter violaceus PCC 7421
Subsystem of EMBL GEMs Gloeobacter violaceus PCC 7421, a genome-scale metabolic model of Gloeobacter violaceus PCC 7421. It holds 5 reactions and 7 genes.
The model file names no subsystems; reactions are grouped by the subsystem or pathway that their identifiers have in BiGG, VMH, KEGG or MetaCyc, so a group may be only a fragment of its pathway.

1. Alanine racemase (ALAR), EC 5.1.1.1
   L-Alanine <=> D-Alanine  (cytosol)
   Genes: NP_926764.1

2. Aspartate semialdehyde dehydrogenase  irreversible (ASADi), EC 1.2.1.11
   4-Phospho-L-aspartate + H+ + NADPH => L-Aspartate 4-semialdehyde + NADP+ + Phosphate  (cytosol)
   Genes: NP_923963.1

3. L-asparaginase (ASNN), EC 3.5.1.38
   L-Asparagine + H2O => L-Aspartate + Ammonium  (cytosol)
   Genes: NP_922981.1

4. L-aspartase (ASPT), EC 4.3.1.1
   L-Aspartate => Fumarate + Ammonium  (cytosol)
   Genes: NP_924403.1

5. Aspartate transaminase (ASPTA), EC 2.6.1.1
   2-Oxoglutarate + L-Aspartate <=> L-Glutamate + Oxaloacetate  (cytosol)
   Genes: NP_925546.1 or NP_926062.1 or NP_927054.1